Organism: Caenorhabditis elegans

Inferred computationally, by protein orthology, from the curated human pathway; names of forms and residue numbers follow that pathway's proteins.

Steps, following the curated links (steps without a link are placed after those that make their inputs):

(1) CYP2E1 oxidizes APAP to NAPQI
H+ + NADPH + O2 + APAP => NADP+ + H2O + NAPQI
Takes place in: cytosol
Catalysed by: Homologues of CYP2E1 [endoplasmic reticulum membrane], monooxygenase activity
Activators (+): isoniazid
Where:
  APAP = paracetamol [Guide to Pharmacology:5239]
  NAPQI = N-Acetyl-p-benzoquinonimine
  Homologues of CYP2E1 = any of CYP2E1 (cyp-33C6), CYP2E1 (cyp-35C1), CYP2E1 (cyp-33D3), CYP2E1 (cyp-34A9), CYP2E1 (cyp-35A1), CYP2E1 (cyp-35A2), CYP2E1 (cyp-33C8), CYP2E1 (cyp-35A4), CYP2E1 (cyp-33C4), CYP2E1 (cyp-33C9), CYP2E1 (cyp-33C3), CYP2E1 (cyp-33C5), CYP2E1 (cyp-33C7), CYP2E1 (cyp-35A5), CYP2E1 (cyp-35B1), CYP2E1 (cyp-35B2), CYP2E1 (cyp-35B3), CYP2E1 (cyp-34A5), CYP2E1 (cyp-34A6), CYP2E1 (cyp-34A7), CYP2E1 (cyp-34A8), CYP2E1 (cyp-33C1), CYP2E1 (cyp-33C2), CYP2E1 (cyp-35D1), CYP2E1 (cyp-33D1), CYP2E1 (cyp-34A10), CYP2E1 (dach-1), CYP2E1 (cyp-34A2), CYP2E1 (cyp-34A1), CYP2E1 (cyp-36A1), CYP2E1 (cyp-23A1), CYP2E1 (cyp-33A1), CYP2E1 (cyp-33B1), CYP2E1 (cyp-33E1), CYP2E1 (cyp-33E2), CYP2E1 (cyp-33C11), cyp-33c12(1-493), CYP2E1 (cyp-35A3)
  isoniazid = isoniazid [PubChem Compound:3767]
Evidence (PubMed): 16530510, 6713598, 8387297, 27350943, 3584929, 8354023, 10741631, 9772215, 2049229
Next: step 2

(2) GSTs transfer GSH to NAPQI to form APAP-SG
NAPQI + GSH => APAP-SG + H2O
Takes place in: cytosol
Catalysed by: GSTP1 dimer, glutathione transferase activity (EC 2.5.1.18)
Where:
  GSH = glutathionate(1-)
  APAP-SG = acetaminophen glutathione conjugate
  GSTP1 dimer = complex of 2 GSTP1 (gst-1)
Evidence (PubMed): 3395122
Follows, from another pathway: GSS:Mg2+ dimer synthesizes GSH
Next: step 3

(3) GGT dimers hydrolyse APAP-SG
H2O + APAP-SG => APAP-CysGly + L-Glu
Takes place in: cytosol
Catalysed by: GGT dimers [plasma membrane], glutathione gamma-glutamate hydrolase (EC 3.4.19.13)
Where:
  APAP-CysGly = Paracetamol-Cys-Gly conjugate
  L-Glu = L-glutamate(1-)
  GGT dimers = any of GGT1 dimer, GGT5 dimer, GGT3P dimer
  GGT1 dimer = complex of GGT1(1-380) homologue A0A486WVP7, GGT1(381-569) homologue A0A486WVP7
  GGT5 dimer = complex of Homologues of GGT5(388-586), Homologues of GGT5(1-387)
  Homologues of GGT5(388-586) = any of GGT5(388-586) homologue A0A486WVP7, GGT5(388-586) (T03D8.6), GGT5(388-586) (H14N18.4), GGT5(388-586) (Y7A9A.1), GGT5(388-586) (C53D5.5)
  Homologues of GGT5(1-387) = any of GGT5(1-387) homologue A0A486WVP7, GGT5(1-387) (T03D8.6), GGT5(1-387) (H14N18.4), GGT5(1-387) (Y7A9A.1), GGT5(1-387) (C53D5.5)
  GGT3P dimer = complex of Homologues of GGT3P(381-568), Homologues of GGT3P(1-380)
  Homologues of GGT3P(381-568) = any of GGT3P(381-568) homologue A0A486WVP7, GGT3P(381-568) (T03D8.6), GGT3P(381-568) (H14N18.4), GGT3P(381-568) (Y7A9A.1), GGT3P(381-568) (C53D5.5)
  Homologues of GGT3P(1-380) = any of GGT1(1-380) homologue A0A486WVP7, GGT3P(1-380) (T03D8.6), GGT3P(1-380) (H14N18.4), GGT3P(1-380) (Y7A9A.1), GGT3P(1-380) (C53D5.5)
Evidence (PubMed): 9080, 19463, 21712391, 23682772, 8813074, 18357469, 17924658, 2573352
Next: step 4

(4) CNDP2:2Mn2+ dimer hydrolyses APAP-CysGly
APAP-CysGly + H2O => L-glycine + APAP-Cys
Takes place in: cytosol
Catalysed by: CNDP2:2Mn2+ dimer, carboxypeptidase activity (EC 3.4.17.11)
Where:
  L-glycine = glycine zwitterion
  APAP-Cys = S-(5-acetamido-2-hydroxyphenyl)cysteine zwitterion
  CNDP2:2Mn2+ dimer = complex of 2 CNDP2 (pes-9), 4 Mn2+
Evidence (PubMed): 12473676
Next: step 5

(5) ABCC1,4,5 transport APAP-Cys,APAP-Mer from cytosol to extracellular region
APAP-Cys,APAP-Mer [cytosol] + ATP [cytosol] + H2O [cytosol] => ADP [cytosol] + APAP-Cys,APAP-Mer [extracellular region] + Pi [cytosol]
Catalysed by: ABCC1,4,5 [plasma membrane], ATPase-coupled transmembrane transporter activity (EC 7.2.2)
Where:
  APAP-Cys,APAP-Mer = any of APAP-Cys, APAP-Mer
  APAP-Mer = S-(5-acetamido-2-hydroxyphenyl)-N-acetyl-L-cysteinate
  ABCC1,4,5 = any of mrp-6, ABCC5 (mrp-5)
Evidence (PubMed): 17627974

(6) SULT dimers sulfate APAP to APAP-SO3
PAPS + APAP => PAP + APAP-SO3
Takes place in: cytosol
Catalysed by: SULT2A1 dimer, sulfotransferase activity (EC 2.8.2)
Where:
  PAPS = 3'-phosphonato-5'-adenylyl sulfate(4-)
  PAP = adenosine 3',5'-bismonophosphate(4-)
  APAP-SO3 = paracetamol sulfate
  SULT2A1 dimer = complex of 2 SULT2A1 (ssu-1)
Evidence (PubMed): 6950087, 26049587, 26067475, 18232020
Next: step 9, step 8

(7) UGTs glucuronate APAP to APAP-GlcA
UDP-GlcA [cytosol] + APAP [cytosol] => UDP [cytosol] + APAP-GlcA [endoplasmic reticulum lumen]
Catalysed by: Homologues of UGT2B15 [endoplasmic reticulum membrane], glucuronosyltransferase activity (EC 2.4.1.17)
Where:
  UDP-GlcA = UDP-alpha-D-glucuronate(3-)
  APAP-GlcA = acetaminophen O-beta-D-glucosiduronate
  Homologues of UGT2B15 = any of ugt-21(24-530), UGT2B15 (F10D2.8), ugt-17(24-530), ugt-43(24-530), ugt-34(24-530), ugt-16(24-530), ugt-26(24-530), ugt-39(24-530), ugt-29(24-530), ugt-32(24-530), ugt-12(24-530), ugt-11(24-530), ugt-9, ugt-7, ugt-61(24-530), ugt-64(24-530), ugt-51(24-530), UGT2B15 (C03A7.13), ugt-40(24-530), ugt-37(24-530), ugt-38(24-530), ugt-41(24-530), ugt-53(24-530), ugt-42(24-530), ugt-36(24-530), ugt-44(24-530), ugt-30(24-530), ugt-24(24-530), ugt-52(24-530), ugt-60(24-530), ugt-27(24-530), ugt-28(24-530), ugt-25(24-530), UGT2B15 (F54C1.1), ugt-46(24-530), ugt-49(24-530), ugt-1, ugt-2, ugt-48(24-530), ugt-33(24-530), ugt-15(24-530), ugt-57(24-530), ugt-65(24-530), ugt-58(24-530), ugt-62(24-530), ugt-47(24-530), ugt-59(24-530), ugt-55(24-530), ugt-56(24-530), ugt-50(24-530), ugt-54(24-530), ugt-18(24-530), ugt-3, ugt-6, ugt-4, ugt-5, ugt-10(24-530), ugt-35(24-530), ugt-31(24-530), ugt-23(24-530), ugt-45(24-530), ugt-66(24-530), ugt-63(24-530), ugt-67(24-530), ugt-8, ugt-14(24-530), ugt-13(24-530), ugt-20(24-530), ugt-19(24-530), ugt-22(24-530)
Evidence (PubMed): 11714888, 21666065, 16696573, 23462933
Next: step 9, step 8

(8) ABCC3,ABCC4 transport APAP-GlcA, APAP-SO3
ATP [cytosol] + H2O [cytosol] + APAP-GlcA, APAP-SO3 [cytosol] => APAP-GlcA, APAP-SO3 [extracellular region] + ADP [cytosol] + Pi [cytosol]
Catalysed by: ABCC3, ABCC4 [plasma membrane], ATPase-coupled transmembrane transporter activity (EC 7.2.2)
Where:
  APAP-GlcA, APAP-SO3 = any of APAP-GlcA, APAP-SO3
  ABCC3, ABCC4 = any of mrp-6, mrp-1
Evidence (PubMed): 32472168, 20190787, 23462933

(9) ABCC2,ABCG2 transport APAP-GlcA, APAP-SO3
ATP [cytosol] + H2O [cytosol] + APAP-GlcA, APAP-SO3 [cytosol] => APAP-GlcA, APAP-SO3 [extracellular region] + ADP [cytosol] + Pi [cytosol]
Catalysed by: ABCC2, ABCG2 tetramer [plasma membrane], ATPase-coupled transmembrane transporter activity (EC 7.2.2)
Where:
  ABCC2, ABCG2 tetramer = any of Homologues of ABCC2, ABCG2 tetramer
  Homologues of ABCC2 = any of mrp-2, mrp-1
  ABCG2 tetramer = complex of 4 abcx-1 {L-cystine (cross-link) at 603}
Evidence (PubMed): 20190787, 23462933, 22406294

(10) ACY1:Zn2+ dimer deacetylates NAC to L-Cys
H2O + NAC => acetate + L-Cys
Takes place in: cytosol
Catalysed by: ACY1:Zn2+ dimer, aminoacylase activity (EC 3.5.1.14)
Where:
  NAC = N-acetyl-L-cysteinate
  L-Cys = L-cysteine zwitterion
  ACY1:Zn2+ dimer = complex of 4 Zn2+, 2 ACY1 (C06A6.4)
Evidence (PubMed): 22349737, 70646, 7469630, 34171332
Leads on, in another pathway, to: GCL ligates L-Glu to L-Cys

Genes (122): A0A486WVP7, C03A7.13, C06A6.4, C53D5.5, F10D2.8, F54C1.1, H14N18.4, T03D8.6, Y7A9A.1, abcx-1, cyp-23A1, cyp-33A1, cyp-33B1, cyp-33C1, cyp-33C11, cyp-33C12, cyp-33C2, cyp-33C3, cyp-33C4, cyp-33C5, cyp-33C6, cyp-33C7, cyp-33C8, cyp-33C9, cyp-33D1, cyp-33D3, cyp-33E1, cyp-33E2, cyp-34A1, cyp-34A10, cyp-34A2, cyp-34A5, cyp-34A6, cyp-34A7, cyp-34A8, cyp-34A9, cyp-35A1, cyp-35A2, cyp-35A3, cyp-35A4, cyp-35A5, cyp-35B1, cyp-35B2, cyp-35B3, cyp-35C1, cyp-35D1, cyp-36A1, dach-1, gst-1, mrp-1, mrp-2, mrp-5, mrp-6, pes-9, ssu-1, ugt-1, ugt-10, ugt-11, ugt-12, ugt-13, ugt-14, ugt-15, ugt-16, ugt-17, ugt-18, ugt-19, ugt-2, ugt-20, ugt-21, ugt-22, ugt-23, ugt-24, ugt-25, ugt-26, ugt-27, ugt-28, ugt-29, ugt-3, ugt-30, ugt-31, ugt-32, ugt-33, ugt-34, ugt-35, ugt-36, ugt-37, ugt-38, ugt-39, ugt-4, ugt-40, ugt-41, ugt-42, ugt-43, ugt-44, ugt-45, ugt-46, ugt-47, ugt-48, ugt-49, ugt-5, ugt-50, ugt-51, ugt-52, ugt-53, ugt-54, ugt-55, ugt-56, ugt-57, ugt-58, ugt-59, ugt-6, ugt-60, ugt-61, ugt-62, ugt-63, ugt-64, ugt-65, ugt-66, ugt-67, ugt-7, ugt-8, ugt-9

These steps make up the pathway: APAP ADME
Reactome R-CEL-9753281; GO: xenobiotic metabolic process (GO:0006805)

Part of: Drug ADME

Evidence (PubMed): 34278737, 23462933, 7039926, 23719833